Organism: Glycine max
Source: MapMan bin assignment (MapMan store resource 533)

Genes assigned to this bin (1):
- LOC100817167 (DNA-(apurinic or apyrimidinic site) endonuclease)

MapMan bin: DNA damage response > base excision repair (BER) > apurinic/apyrimidinic (AP) endonuclease activities > AP-endonuclease (APE1)
Identifier: 14.5.10.1
Parent bin: DNA damage response > base excision repair (BER) > apurinic/apyrimidinic (AP) endonuclease activities
